Protoporphyrin-IX biosynthesis in Neolamprologus brichardi

Class: Porphyrin-containing compound metabolism. Proteins placed by automatic annotation (unreviewed entries).

Sub-pathway: 5-aminolevulinate from glycine
Step 1 of 1: 5-aminolevulinate synthase (EC 2.3.1.37). Genes: ENSNBRG00000004620.1 (A0A3Q4GGT3), ENSNBRG00000022182.1 (A0A3Q4HYI9)
  succinyl-CoA + glycine + H(+) = 5-aminolevulinate + CO2 + CoA [RHEA:12921]

Sub-pathway: coproporphyrinogen-III from 5-aminolevulinate
Step 1 of 4: porphobilinogen synthase (EC 4.2.1.24). Genes: ENSNBRG00000022639.1 (A0A3Q4I063)
  2 5-aminolevulinate = porphobilinogen + 2 H2O + H(+) [RHEA:24064]
Step 3 of 4: uroporphyrinogen-III synthase (EC 4.2.1.75). Genes: ENSNBRG00000012750.1 (A0A3Q4H2M8)
  hydroxymethylbilane = uroporphyrinogen III + H2O [RHEA:18965]
Step 4 of 4: uroporphyrinogen decarboxylase (EC 4.1.1.37). Genes: ENSNBRG00000019316.1 (A0A3Q4HST3)
  uroporphyrinogen III + 4 H(+) = coproporphyrinogen III + 4 CO2 [RHEA:19865]
  uroporphyrinogen I + 4 H(+) = coproporphyrinogen I + 4 CO2 [RHEA:31239]

Sub-pathway: protoporphyrinogen-IX from coproporphyrinogen-III (O2 route)
Step 1 of 1: coproporphyrinogen oxidase (EC 1.3.3.3). Genes: ENSNBRG00000016524.1 (A0A3Q4HHS3)
  coproporphyrinogen III + O2 + 2 H(+) = protoporphyrinogen IX + 2 CO2 + 2 H2O [RHEA:18257]

Not placed at a step:
Other members. Genes: ENSNBRG00000016524.1 (A0A3Q4HLG0)
